Organism: Physcomitrium patens
Source: MapMan bin assignment (MapMan 3, cosmoss V1.6)

Genes assigned to this bin (23):
Pp1s114_126V6.1, Pp1s356_35V6.1, Pp1s63_61V6.1, Pp1s539_10V6.1, Pp1s91_140V6.1, Pp1s135_118V6.1, Pp1s122_17V6.1, Pp1s19_293V6.2, Pp1s34_443V6.1, Pp1s325_20V6.1, Pp1s38_46V6.1, Pp1s12_59V6.1, Pp1s89_265V6.1, Pp1s89_265V6.2, Pp1s96_224V6.1, Pp1s66_49V6.1, Pp1s6_265V6.1, Pp1s12_59V6.2, Pp1s6_265V6.2, Pp1s260_41V6.2, Pp1s260_41V6.1, Pp1s52_101V6.1, Pp1s19_293V6.1

Further genes annotated to more specific terms (39):
Pp1s100_70V6.1, Pp1s126_185V6.1, Pp1s158_96V6.1, Pp1s163_63V6.1, Pp1s167_96V6.1, Pp1s168_84V6.1, Pp1s16_28V6.1, Pp1s185_66V6.1, Pp1s191_123V6.1, Pp1s201_13V6.1, Pp1s20_305V6.1, Pp1s20_346V6.1, Pp1s22_138V6.1, Pp1s22_3V6.1, Pp1s298_4V6.1, Pp1s2_737V6.1, Pp1s315_29V6.1, Pp1s32_311V6.1, Pp1s36_253V6.1, Pp1s36_40V6.1, Pp1s36_40V6.2, Pp1s398_15V6.1, Pp1s398_15V6.2, Pp1s40_30V6.1, Pp1s425_11V6.1,
Pp1s43_67V6.1, Pp1s43_79V6.1, Pp1s43_88V6.1, Pp1s494_3V6.1, Pp1s4_320V6.1, Pp1s500_4V6.1, Pp1s52_44V6.1, Pp1s56_125V6.1, Pp1s56_71V6.1, Pp1s56_71V6.2, Pp1s5_197V6.1, Pp1s61_296V6.1, Pp1s71_170V6.1, Pp1s84_209V6.1

MapMan bin: secondary metabolism > phenylpropanoids
Identifier: 16.2
Parent bin: secondary metabolism
Child terms with annotated genes: secondary metabolism > phenylpropanoids > lignin biosynthesis (45)
